Serine biosynthesis in Kordia SMS9

Genome GCF_003352465.1 (Bacteroidota); 4 of 4 orthologous groups present.

- SerA, Phosphoglycerate dehydrogenase (COG0111; EC 1.1.1.95): KORDIASMS9_RS03690 (WP_114901542.1, 630 aa), KORDIASMS9_RS07715 (WP_114902292.1, 312 aa), KORDIASMS9_RS18610 (WP_114904294.1, 317 aa)
  (2R)-3-phosphoglycerate + NAD(+) = 3-phosphooxypyruvate + NADH + H(+)
- SerC, Phosphoserine aminotransferase (COG1932; EC 2.6.1.52): KORDIASMS9_RS18605 (WP_114904293.1, 354 aa)
  (1) O-phospho-L-serine + 2-oxoglutarate = 3-phosphooxypyruvate + L-glutamate. (2) 4-(phosphooxy)-L-threonine + 2-oxoglutarate = (R)-3-hydroxy-2-oxo-4-phosphooxybutanoate + L-glutamate
- SerB, Phosphoserine phosphatase (COG0560; EC 3.1.3.3): KORDIASMS9_RS03690 (WP_114901542.1, 630 aa)
  (1) O-phospho-L-serine + H2O = L-serine + phosphate. (2) O-phospho-D-serine + H2O = D-serine + phosphate
- GlyA, Glycine/serine hydroxymethyltransferase (COG0112; EC 2.1.2.1): KORDIASMS9_RS15930 (WP_114903794.1, 424 aa)
  (6R)-5,10-methylene-5,6,7,8-tetrahydrofolate + glycine + H2O = (6S)-5,6,7,8-tetrahydrofolate + L-serine
